XMP biosynthesis via de novo pathway in Parambassis ranga

Class: Purine metabolism. Proteins placed by automatic annotation (unreviewed entries).

Sub-pathway: XMP from IMP
Step 1 of 1: IMP dehydrogenase (EC 1.1.1.205). Genes: LOC114426306 (A0A6P7H4X7), impdh2 (A0A6P7IMG1), impdh1a (A0A6P7KB09)
  IMP + NAD(+) + H2O = XMP + NADH + H(+) [RHEA:11708]
